A KEGG organism pathway
Organism: Pseudomonas kribbensis (Prokaryotes > Bacteria > other Gammaproteobacteria > Pseudomonas)
Genes are placed on KEGG's reference pathway by orthology. The organism may not use every step.
Only part of this genome's gene assignments is listed here.

## Genes
* DLD99_17945: NADP-dependent isocitrate dehydrogenase [K00031; EC 1.1.1.42]
* DLD99_17955: NADP-dependent isocitrate dehydrogenase [K00031; EC 1.1.1.42]
* DLD99_04000: FAD-binding oxidoreductase [K00803; EC 2.5.1.26]
* DLD99_07320: hydroxymethylglutaryl-CoA lyase [K01640; EC 4.1.3.4]
* DLD99_18265: hydroxymethylglutaryl-CoA lyase [K01640; EC 4.1.3.4]
* DLD99_21235: carnitine dehydratase [K01796; EC 5.1.99.4]
* DLD99_21080: AMP-binding protein [K01897; EC 6.2.1.3]
* DLD99_21975: long-chain fatty acid--CoA ligase [K01897; EC 6.2.1.3]
* DLD99_21980: long-chain-fatty-acid--CoA ligase [K01897; EC 6.2.1.3]
* DLD99_15100: NAD(+) diphosphatase [K03426; EC 3.6.1.22]
* DLD99_00345: catalase HPII [K03781; EC 1.11.1.6]
* DLD99_11995: catalase [K03781; EC 1.11.1.6]
* DLD99_18335: catalase [K03781; EC 1.11.1.6]
* DLD99_24875: catalase [K03781; EC 1.11.1.6]
* DLD99_25750: catalase [K03781; EC 1.11.1.6]
* DLD99_04655: superoxide dismutase [Mn] [K04564; EC 1.15.1.1]
* DLD99_22665: superoxide dismutase [Fe] [K04564; EC 1.15.1.1]

This pathway is Peroxisome - Pseudomonas kribbensis.
KEGG pathway pke04146
Class: Cellular Processes > Transport and catabolism

Peroxisomes are essential organelles that play a key role in redox signalling and lipid homeostasis. They contribute to many crucial metabolic processes such as fatty acid oxidation, biosynthesis of ether lipids and free radical detoxification. The biogenesis of peroxisomes starts with the early peroxins PEX3, PEX16 and PEX19 and proceeds via several steps. The import of membrane proteins into peroxisomes needs PEX19 for recognition, targeting and insertion via docking at PEX3. Matrix proteins in the cytosol are recognized by peroxisomal targeting signals (PTS) and transported to the docking complex at the peroxisomal membrane. Peroxisomes' deficiencies lead to severe and often fatal inherited peroxisomal disorders (PD). PDs are usually classified in two groups. The first group is disorders of peroxisome biogenesis which include Zellweger syndrome, and the second group is single peroxisomal enzyme deficiencies.
